Carbohydrate-active enzymes of one genome, by CAZy family (JGI protein ids).
Glycoside Hydrolases (GH) in 412 proteins; GlycosylTransferases (GT) in 126 proteins; Polysaccharide Lyases (PL) in 27 proteins; Carbohydrate Esterases (CE) in 59 proteins; Auxiliary Activitys (AA) in 185 proteins; Carbohydrate-Binding Modules (CBM) in 114 proteins

GH1
  1014845
  1212253
  330379
GH2
  1141213
  1130360
  1241851
  1213742
  1254397
GH3
  1322073
  963647
  1186114
  617465
  1175441
  225961
  1006428
  1112125
  1221072
  1229294
  1114310
  1181268
  1241761
  1250678
  1183290
  1048659
  1037545
  162217
  1153229
  1167665
GH5
  384148
  978422
  129433
  1225995
  1010733
  1102843
  84297
  1163965
  706340
  1263648
  1021331
  1053121
  977696
  1181976
  796830
  1193059
  1106147
  1176882
  1053309
  1161810
  1062949
  727528
  1167143
  1186388
  1008014
GH7
  985470
  1181082
  1322572
GH7+CBM1
  404964
  1148119
  810007
GH9
  771288
GH10
  1092152
  299765
  1072801
GH10+CBM1
  1223307
GH11
  1086770
GH11+CBM1
  1120417
GH12
  1104400
  1163311
  1328257
  1216973
  439982
  1222547
GH13
  963252
  440016
  812586
  1117419
  444409
  1126487
  136054
  1184283
  617576
  616057
GH13+CBM20
  1113915
  1290236
  1215849
  1107178
GH13+GH133
  1119440
GH13+GT5
  973445
GH15
  565173
GH15+CBM20
  1267246
  967994
  1229354
GH16
  191671
  1166196
  1210310
  1228945
  1033394
  157891
  1248261
  1118907
  1226529
  1109476
  294766
  446665
  232670
  1128689
  1181707
  358728
  1063799
  1113794
  32283
  182324
  246218
  1188035
  1173089
  1301737
  1002490
  1200243
  986793
  975845
  1098494
  1055480
  1187642
  429716
  963336
  697156
  984318
  647701
  1178642
  1301968
  1285631
  693991
  992583
  993903
  640702
GH17
  1247548
  1014514
  62185
  1132157
  995914
GH18
  1189019
  1121923
  1028260
  250963
  967074
  1090293
  35048
  1024907
  441732
  975187
  994030
  1214705
  996836
  1112041
  1186622
  1139245
  979194
  1153350
  503338
  1221951
  1248974
  1122019
  1122333
  1128336
  1149980
  1213825
  1259956
  1109465
GH18+CBM5
  1059109
  1139065
  1189288
  1020926
  669585
  376400
GH18+CBM5+CBM5
  1108483
GH20
  673674
  1173373
  655954
  1166456
GH23
  970706
GH24
  186989
GH25
  1019572
GH27
  1130130
  1085549
  631094
  1081168
GH27+CBMnc
  1174628
GH28
  123018
  613934
  1209896
  490143
  1178466
  423647
  631069
  613816
  1229554
  1078033
  423679
  1097049
  1122138
GH29
  1317567
  757668
GH30
  499616
  1097792
  1049306
  373858
  1178390
  1205313
  1199101
GH30+CBM1
  1178690
GH31
  1215395
  1185232
  626196
  1055625
  1151158
GH32
  295814
GH35
  1037359
  960293
  725176
  1086862
  1093306
  1166269
  964322
  1031671
GH37
  1168444
  1180415
  1099679
GH38
  1156590
GH39
  745768
  1214062
  1297421
GH43
  59567
  1285867
  1120333
  504639
  676160
  1101335
  51878
  1285878
  1322724
GH43+CBM35
  1154111
  1107778
GH43+CBM91
  1155629
  1185441
GH44
  1235018
GH45
  1110273
  1149941
  768351
GH47
  1214409
  1144690
  1102555
  988913
  320245
  1102384
  1173663
  1048693
  1228952
  1163558
  967760
  1322725
  1219959
  169757
GH51
  976615
  1320158
  615540
GH53
  1094779
  1207483
GH54+CBM42
  962577
  589266
  1286312
  616168
  1064359
  1324265
  616121
  1317498
  1269947
GH55
  485287
  1218878
  1126071
  767197
  968499
  1215809
GH62+CBM1
  449231
GH63
  1092434
GH71
  255890
  962000
  1091392
  1240237
  1227097
  1140427
  1325565
  1224631
  1324205
  1271378
  1193888
  1025616
  150898
  46582
  1328029
  1220931
  221071
  1150483
GH72
  608339
GH72+CBM43
  608336
  1017315
GH74+CBM1
  1173965
GH75
  1318912
  403005
  397216
  1322719
  1164822
GH76
  570480
  1293185
  968609
GH78
  1227805
  1229633
GH79
  1195564
  379501
  1129731
  1054089
  1051287
  916073
  716680
  1208860
  1117068
  10863
  981991
  59502
  1206663
  1313163
  1079880
  1206664
GH81+CBM92
  335798
GH85
  1025567
GH88
  1125689
GH92
  972322
  1151979
  177980
  1284246
  727787
  1201720
  967319
GH93
  633201
  1224750
GH95
  1248241
  1150700
GH105
  981588
  1096176
  178399
GH115
  1280830
GH125
  1170411
  287415
  1223554
GH128
  1096291
  989937
  1176741
  1031638
  813294
  1248217
  1172714
  702222
  990000
  976998
  66742
  967107
  1207730
  456891
  457600
  1056593
GH131
  1140261
GH135
  977627
  1163151
GH152
  1207843
  1325809
  245095
  1162062
  218896
  1029200
  1060577
  964065
GH154
  634807
GH195
  1082508
  1249018
GHnc
  1237784
  484312
  1261600
  991534
  1211752
  1143126
  617253
  1025865
  1318319
  1328511
  1056834
  1111074
GT1
  969639
  1313843
  1193106
  1210269
  1242821
  1251687
  963094
  1175956
  1281505
  1256668
  1134826
  1175201
  1302984
  972443
GT2
  1214552
  1042603
  233427
  439715
  1289699
  1089122
  1218351
  541962
  1177294
  1285608
  1010010
  172410
  1060221
  66981
  1186406
  986015
  949689
  1116997
GT3
  1018371
GT4
  1114485
  1040722
  1176875
  962908
  578682
  1209802
  1158654
  1109080
GT8
  1174964
  1249883
  1161515
GT15
  996190
  604058
  1174657
  991610
  1184601
  1161791
  1145429
GT17
  1176225
GT20
  1330146
  1117000
  1063943
  1202603
  1180552
  1107927
GT21
  1208560
GT22
  1010336
  1187872
  1046571
GT24
  1107479
GT31
  1098978
GT32
  1017071
GT33
  969917
GT35
  1324636
  1221745
  1324654
  1221749
  1054057
  1324630
  1324653
  1324652
  1324646
  1324649
  1324633
GT39
  1327882
  1074848
  1188637
  1132215
  1118475
GT48
  997474
  1190351
  735592
  1228843
  954511
  961745
  1182391
  955467
  1010943
  1228837
  1181217
GT49
  1116211
GT50
  1175810
GT57
  964612
  1140481
GT58
  1114598
GT59
  1108036
GT66
  1149742
GT69
  1156508
  1119727
  608692
  1274008
  165343
GT76
  1115447
GT90
  1318924
  1012413
  1125277
  177088
GTnc
  113655
  1143687
  975888
  683763
  1314200
  1180333
  1208852
  988059
  1326100
  1048018
  1137254
  1141279
  1296827
  999008
  1009721
PL1
  114194
  1155211
  1208106
  303013
PL3
  478223
PL4
  682578
  1111178
PL8
  969241
  975842
PL14
  992217
  175004
  1245747
  1180278
  1109508
  1245813
  1175847
PL26
  467375
PL35
  976899
  1098482
  1012510
PL38
  440984
  1180171
  1228680
  1091779
  1326019
  19645
PL42
  1125686
CE1+CBM1
  1023180
CE4
  1183452
  1108261
  993735
  1028083
  1219038
  946198
  1160233
  1197223
  960871
  1017447
  991957
  609001
  1188727
  1048782
  1294763
  567699
  560186
CE4+CBM13
  1141883
  493631
CE5
  988215
  215148
  1103076
  957745
  952729
  995077
CE5+CBM1
  983538
CE8
  116575
  1138202
  519353
  1217317
  116387
  708106
  116131
  671217
  1160096
  1209897
CE9
  1185312
CE12
  1067422
  386771
  1178879
  968952
CE15
  406282
  1119275
CE16
  1151899
  1117942
  1213666
CEnc
  1161317
  665450
  1273145
  1323191
  1117936
  647973
  1158952
  1136824
AA1
  217343
  537601
  1061658
  78383
  1315824
  1090982
  1244170
  1025623
  1033206
  642826
  1176906
  1160460
  591138
  1323217
  1134603
  661420
  42074
  78141
  1090617
  1206970
  1323574
  1224052
  1182412
  1282286
  596230
  1055550
AA2
  1159005
  1303431
  1327058
  1038640
  997386
  1218848
  1258278
  981113
  1088644
  1097699
  602677
  1243171
  988233
  1268719
  1259532
  1260246
  403138
  243284
  1081219
  540183
  1229486
  1046055
AA3
  319851
  1187818
  1236603
  1178054
  1142255
  1240024
  1081071
  1134799
  56396
  1101506
  1209718
  1046256
  744559
  475775
  634634
  1218976
  1162685
  46762
  1077449
  996688
  1030542
  537787
  709265
  1125235
  1216799
  1321773
  469959
  1142235
  1268497
  1242121
  110828
  1178978
  1181862
  985920
  1099992
  1009333
  1113823
  658965
  1213640
  593457
  1024953
  1049971
  667856
  1136420
  1186392
  1181606
  1205247
  1036388
  44741
  984264
  1013183
  1139652
  1083878
  1242675
  1188885
  1267273
  1211149
  1217585
  1177202
  55345
  144808
  54994
  1142722
  1208899
  1276149
  1251938
  1176505
  1031609
  1030628
  1230850
  961254
  1049882
  1232068
  1157863
  990154
  1142328
  587266
  1031576
  462369
  1244705
  209496
AA5
  1222718
  1323244
  297985
  1207986
  964153
  1037564
  1247409
  1299099
  998353
  470797
  1223490
  1165445
  1079800
  1002674
  1318007
  1299115
  1238394
AA6
  1132406
  1181652
  1087138
AA7
  708277
  1022035
  1124724
  1098603
  1020060
  986792
  1178646
  595626
AA8+AA3
  182630
AA9
  1121494
  987339
  925922
  1110183
  566492
  1151975
  1229713
  914530
  994304
  1121425
  254135
  1140605
  1049078
  1228647
AA9+CBM1
  113440
  254317
  1155417
  1155413
AA12
  1181150
AA14
  1000280
  1320557
  1161007
  1228046
  1242837
AA16
  1099051
  1039266
CBM1
  1180260
  1321931
  1224296
CBM1+CE16
  805640
  1245384
CBM1+CE3
  662174
CBM1+CEnc
  3041
CBM1+GH10
  1037376
  1215553
CBM1+GH27
  1136814
CBM1+GH3
  1109182
CBM1+GH5
  1239746
  1117646
  1038308
  1272363
CBM1+GH6
  1177008
CBM12
  1213075
CBM13
  1186466
  1164245
  1070947
  1136044
  988797
  960423
  1295619
  1214363
  987263
CBM13+CBM13
  301149
  988845
  517287
  1012914
  960789
  301615
CBM18+CBM18+GH18
  1020145
CBM18+GH16
  628952
CBM18+GH18
  1235730
CBM21
  1090888
  972479
  1141790
  611791
CBM21+GH13
  1001596
CBM42
  1091413
CBM48
  1096764
CBM48+GH13
  465619
CBM50
  967003
  1178479
  229860
CBM50+CBM18+GH18
  960580
CBM50+CBM50
  1027428
  1201016
CBM50+CBM50+CBM50+CBM50+CBM50+CBM50
  1139600
CBM50+CBM50+CBM50+CBM50+CBM50+CBM50+CBM50+CBM50+CBM50+CBM50
  1027652
CBM52+CBM52
  1169442
CBM67
  1076176
  939210
  651808
  1122689
  1148648
CBM67+CBM67
  518848
  1049693
  936930
  1200408
  1215806
  1043631
  518775
CBM67+CBM67+GH78
  1151424
CBMnc
  155427

Together, these records describe Mycena vitilis CBHHK169m v1.0 (Mycvit1).